Biotin metabolism - Qipengyuania soli
KEGG pathway qso00780
Organism: Qipengyuania soli (Prokaryotes > Bacteria > Alphaproteobacteria > Qipengyuania)
Projected from a reference pathway through KEGG orthologs, so not all of it need apply to this organism.
Class: Metabolism > Metabolism of cofactors and vitamins

[Pimeloyl-ACP biosynthesis, BioC-BioH pathway, malonyl-ACP => pimeloyl-ACP (module M00572, partly present)]
(1) Malonyl-[acyl-carrier protein] => Malonyl-[acp] methyl ester. Reaction R09543. No gene is listed for this step.
(2) Malonyl-[acp] methyl ester => 3-Ketoglutaryl-[acp] methyl ester. Malonyl-[acp] methyl ester + Malonyl-[acyl-carrier protein] <=> 3-Ketoglutaryl-[acp] methyl ester + CO2 + Acyl-carrier protein (R10115, EC 2.3.1.179). Catalysed by 3-oxoacyl-[acyl-carrier-protein] synthase II: fabF (IRL76_04010).
(3) 3-Ketoglutaryl-[acp] methyl ester => 3-Hydroxyglutaryl-[acp] methyl ester. 3-Ketoglutaryl-[acp] methyl ester + NADPH + H+ <=> 3-Hydroxyglutaryl-[acp] methyl ester + NADP+ (R10116, EC 1.1.1.100). Catalysed by 3-oxoacyl-[acyl-carrier protein] reductase: IRL76_06615, fabG (IRL76_06795), IRL76_06845, IRL76_09505.
(4) 3-Hydroxyglutaryl-[acp] methyl ester => Enoylglutaryl-[acp] methyl ester. 3-Hydroxyglutaryl-[acp] methyl ester <=> Enoylglutaryl-[acp] methyl ester + H2O (R10117, EC 4.2.1.59). Catalysed by 3-hydroxyacyl-[acyl-carrier-protein] dehydratase: fabZ (IRL76_03840).
(5) Enoylglutaryl-[acp] methyl ester => Glutaryl-[acp] methyl ester. Enoylglutaryl-[acp] methyl ester + NADPH + H+ <=> Glutaryl-[acp] methyl ester + NADP+ (R10118, EC 1.3.1.10). Catalysed by enoyl-[acyl-carrier protein] reductase I: fabI (IRL76_12530).
(6) Glutaryl-[acp] methyl ester => 3-Ketopimeloyl-[acp] methyl ester. Glutaryl-[acp] methyl ester + Malonyl-[acyl-carrier protein] <=> 3-Ketopimeloyl-[acp] methyl ester + CO2 + Acyl-carrier protein (R10119, EC 2.3.1.179). Catalysed by 3-oxoacyl-[acyl-carrier-protein] synthase II: fabF.
(7) 3-Ketopimeloyl-[acp] methyl ester => 3-Hydroxypimeloyl-[acp] methyl ester. 3-Ketopimeloyl-[acp] methyl ester + NADPH + H+ <=> 3-Hydroxypimeloyl-[acp] methyl ester + NADP+ (R10120, EC 1.1.1.100). Catalysed by 3-oxoacyl-[acyl-carrier protein] reductase: IRL76_06615, fabG, IRL76_06845, IRL76_09505.
(8) 3-Hydroxypimeloyl-[acp] methyl ester => Enoylpimeloyl-[acp] methyl ester. 3-Hydroxypimeloyl-[acp] methyl ester <=> Enoylpimeloyl-[acp] methyl ester + H2O (R10121, EC 4.2.1.59). Catalysed by 3-hydroxyacyl-[acyl-carrier-protein] dehydratase: fabZ.
(9) Enoylpimeloyl-[acp] methyl ester => Pimeloyl-[acyl-carrier protein] methyl ester. Enoylpimeloyl-[acp] methyl ester + NADPH + H+ <=> Pimeloyl-[acyl-carrier protein] methyl ester + NADP+ (R10122, EC 1.3.1.10). Catalysed by enoyl-[acyl-carrier protein] reductase I: fabI.
(10) Pimeloyl-[acyl-carrier protein] methyl ester => Pimeloyl-[acyl-carrier protein]. Reaction R09725. No gene is listed for this step.

[Further reactions]
  Dethiobiotin => Biotin. Dethiobiotin + Sulfur donor + 2 S-Adenosyl-L-methionine + 2 e- + 2 H+ <=> Biotin + 2 L-Methionine + 2 5'-Deoxyadenosine (R01078, EC 2.8.1.6). Catalysed by biotin synthase: bioB (IRL76_04290).
  Biotin => Biotinyl-5'-AMP. ATP + Biotin <=> Diphosphate + Biotinyl-5'-AMP (R01074, EC 6.3.4.15). Catalysed by BirA family transcriptional regulator, biotin operon repressor / biotin---[acetyl-CoA-carboxylase] ligase: IRL76_06050.
  Biotinyl-5'-AMP => Holo-[carboxylase]. Biotinyl-5'-AMP + Apo-[carboxylase] <=> AMP + Holo-[carboxylase] (R05145, EC 6.3.4.15). Catalysed by BirA family transcriptional regulator, biotin operon repressor / biotin---[acetyl-CoA-carboxylase] ligase: IRL76_06050.

[Other genes on the map]
  IRL76_11955: aminotransferase class I/II-fold pyridoxal phosphate-dependent enzyme [K00654; EC 2.3.1.50]
